A KEGG organism pathway
Organism: Kitasatospora aureofaciens (Prokaryotes > Bacteria > Actinomycetota > Kitasatospora)
Derived from the reference map by orthology, which does not show that the pathway is active here.

Reactions:
* L-4-Hydroxyphenylglycine + L-Arginine + L-Serine => Nocardicin G. 5 ATP + 3 L-4-Hydroxyphenylglycine + L-Arginine + L-Serine + H2O <=> 5 AMP + 5 Diphosphate + Nocardicin G + L-4-Hydroxyphenylglycyl-L-arginine (R10880). Catalysed by MbtH protein: B6264_28375, B6264_06510, B6264_05010, B6264_25010, B6264_10655.
* L-Aspartate => 4-Phospho-L-aspartate. ATP + L-Aspartate <=> ADP + 4-Phospho-L-aspartate (R00480, EC 2.7.2.4). Catalysed by aspartate kinase: B6264_12565.
* Sulfate => Adenylyl sulfate. ATP + Sulfate <=> Diphosphate + Adenylyl sulfate (R00529, EC 2.7.7.4). Catalysed by sulfate adenylyltransferase subunit 1: B6264_19970; sulfate adenylyltransferase subunit 2: B6264_19975.
* Pyruvate + L-Aspartate 4-semialdehyde => (2S,4S)-4-Hydroxy-2,3,4,5-tetrahydrodipicolinate. L-Aspartate 4-semialdehyde + Pyruvate <=> (2S,4S)-4-Hydroxy-2,3,4,5-tetrahydrodipicolinate + H2O (R10147, EC 4.3.3.7). Catalysed by 4-hydroxy-tetrahydrodipicolinate synthase: B6264_19360, B6264_16855.
* (2S,4S)-4-Hydroxy-2,3,4,5-tetrahydrodipicolinate => 2,3,4,5-Tetrahydrodipicolinate. 2,3,4,5-Tetrahydrodipicolinate + NAD+ + H2O <=> (2S,4S)-4-Hydroxy-2,3,4,5-tetrahydrodipicolinate + NADH + H+ (R04198, EC 1.17.1.8). Catalysed by 4-hydroxy-tetrahydrodipicolinate reductase: B6264_16840.
* (2S,4S)-4-Hydroxy-2,3,4,5-tetrahydrodipicolinate => 2,3,4,5-Tetrahydrodipicolinate. 2,3,4,5-Tetrahydrodipicolinate + NADP+ + H2O <=> (2S,4S)-4-Hydroxy-2,3,4,5-tetrahydrodipicolinate + NADPH + H+ (R04199, EC 1.17.1.8). Catalysed by 4-hydroxy-tetrahydrodipicolinate reductase: B6264_16840.
* L-Tyrosine + 4-Hydroxyphenylglyoxylate => L-4-Hydroxyphenylglycine + 3-(4-Hydroxyphenyl)pyruvate. 4-Hydroxyphenylglyoxylate + L-Tyrosine <=> L-4-Hydroxyphenylglycine + 3-(4-Hydroxyphenyl)pyruvate (R06626, EC 2.6.1.103). Catalysed by (S)-3,5-dihydroxyphenylglycine transaminase: B6264_25025, B6264_28335.
* 3-(4-Hydroxyphenyl)pyruvate => (S)-4-Hydroxymandelate. 3-(4-Hydroxyphenyl)pyruvate + Oxygen <=> (S)-4-Hydroxymandelate + CO2 (R06632, EC 1.13.11.46). Catalysed by 4-hydroxymandelate synthase: B6264_28345.
* (S)-4-Hydroxymandelate => 4-Hydroxyphenylglyoxylate. (S)-4-Hydroxymandelate + Oxygen <=> 4-Hydroxyphenylglyoxylate + Hydrogen peroxide (R06633, EC 1.1.3.46). Catalysed by 4-hydroxymandelate oxidase: B6264_28340.

Other genes on the map:
* B6264_19365: aspartate-semialdehyde dehydrogenase [K00133; EC 1.2.1.11]
* B6264_12570: aspartate-semialdehyde dehydrogenase [K00133; EC 1.2.1.11]

The pathway described above: Monobactam biosynthesis - Kitasatospora aureofaciens
KEGG pathway kau00261
Class: Metabolism > Biosynthesis of other secondary metabolites

Monobactams are beta-lactam antibiotics containing a monocyclic beta-lactam nucleus, which is structurally different from penicillin and cephalosporin core structures with another fused ring. This diagram shows biosynthesis of nocardicin A, a naturally occurring monobactam, via the pentapeptide formed by condensation of L-4-hydroxyphenylglycine (L-pHPG), L-arginine and L-serine. Other naturally occurring monobactams are also shown but the biosynthetic pathway is not yet fully characterized. Sulfazecin and other 3-aminomonobactamic acid derivatives are derived from serine or threonine, and tabtoxinine-beta-lactam is a phytotoxin. Aztreonam, a synthetic monobactam originally isolated as SQ 26,180 from Chromobacterium violaceum, is the first clinically used monobactam.
